A KEGG organism pathway
Organism: Salipiger sp. CCB-MM3 (Prokaryotes > Bacteria > Alphaproteobacteria > Salipiger)
Derived from the reference map by orthology, which does not show that the pathway is active here.

Reaction sequence 1:
1. Phosphoenolpyruvate + D-Erythrose 4-phosphate => 2-Dehydro-3-deoxy-D-arabino-heptonate 7-phosphate. Phosphoenolpyruvate + D-Erythrose 4-phosphate + H2O <=> 2-Dehydro-3-deoxy-D-arabino-heptonate 7-phosphate + Orthophosphate (R01826, EC 2.5.1.54). Catalysed by 3-deoxy-7-phosphoheptulonate synthase: AYJ57_01135.
2. 2-Dehydro-3-deoxy-D-arabino-heptonate 7-phosphate => 3-Dehydroquinate. 2-Dehydro-3-deoxy-D-arabino-heptonate 7-phosphate <=> 3-Dehydroquinate + Orthophosphate (R03083, EC 4.2.3.4). Catalysed by 3-dehydroquinate synthase: AYJ57_22375, AYJ57_02110.
3. 3-Dehydroquinate <=> 3-Dehydroshikimate. 3-Dehydroquinate <=> 3-Dehydroshikimate + H2O (R03084, EC 4.2.1.10). Catalysed by 3-dehydroquinate dehydratase II: AYJ57_01005.
4. 3-Dehydroshikimate <=> Shikimate. Shikimate + NADP+ <=> 3-Dehydroshikimate + NADPH + H+ (R02413, EC 1.1.1.25). Catalysed by shikimate dehydrogenase: AYJ57_07720.
5. Shikimate => Shikimate 3-phosphate. ATP + Shikimate <=> ADP + Shikimate 3-phosphate (R02412, EC 2.7.1.71). Catalysed by shikimate kinase: AYJ57_02115.
6. Shikimate 3-phosphate <=> 5-O-(1-Carboxyvinyl)-3-phosphoshikimate. Phosphoenolpyruvate + Shikimate 3-phosphate <=> Orthophosphate + 5-O-(1-Carboxyvinyl)-3-phosphoshikimate (R03460, EC 2.5.1.19). Catalysed by 3-phosphoshikimate 1-carboxyvinyltransferase: AYJ57_16980.
7. 5-O-(1-Carboxyvinyl)-3-phosphoshikimate => Chorismate. 5-O-(1-Carboxyvinyl)-3-phosphoshikimate <=> Chorismate + Orthophosphate (R01714, EC 4.2.3.5). Catalysed by chorismate synthase: AYJ57_05660.

Reaction sequence 2:
1. Chorismate => Anthranilate. Chorismate + Ammonia <=> Anthranilate + Pyruvate + H2O (R00985, EC 4.1.3.27). Catalysed by anthranilate synthase component I: AYJ57_01255; anthranilate synthase component II: AYJ57_01310. Alternatively: Chorismate + L-Glutamine <=> Anthranilate + Pyruvate + L-Glutamate (R00986, EC 4.1.3.27). Catalysed by anthranilate synthase component I: AYJ57_01255; anthranilate synthase component II: AYJ57_01310.
2. Anthranilate <=> N-(5-Phospho-D-ribosyl)anthranilate. N-(5-Phospho-D-ribosyl)anthranilate + Diphosphate <=> Anthranilate + 5-Phospho-alpha-D-ribose 1-diphosphate (R01073, EC 2.4.2.18). Catalysed by anthranilate phosphoribosyltransferase: AYJ57_01315.
3. N-(5-Phospho-D-ribosyl)anthranilate <=> 1-(2-Carboxyphenylamino)-1-deoxy-D-ribulose 5-phosphate (R03509, EC 5.3.1.24). Catalysed by phosphoribosylanthranilate isomerase: AYJ57_15035.
4. 1-(2-Carboxyphenylamino)-1-deoxy-D-ribulose 5-phosphate <=> Indoleglycerol phosphate. 1-(2-Carboxyphenylamino)-1-deoxy-D-ribulose 5-phosphate <=> Indoleglycerol phosphate + CO2 + H2O (R03508, EC 4.1.1.48). Catalysed by indole-3-glycerol phosphate synthase: AYJ57_01325.
5. Indoleglycerol phosphate <=> L-Tryptophan. L-Serine + Indoleglycerol phosphate <=> L-Tryptophan + D-Glyceraldehyde 3-phosphate + H2O (R02722, EC 4.2.1.20). Catalysed by tryptophan synthase alpha chain: trpA (AYJ57_10765); tryptophan synthase beta chain: AYJ57_14570.

Reaction sequence 3:
1. Chorismate <=> Prephenate (R01715, EC 5.4.99.5). Catalysed by chorismate mutase: AYJ57_08875.
2. Prephenate => Phenylpyruvate. Prephenate <=> Phenylpyruvate + H2O + CO2 (R01373, EC 4.2.1.51). Catalysed by prephenate dehydratase: AYJ57_04225.
3. Phenylpyruvate <=> L-Phenylalanine. L-Phenylalanine + 2-Oxoglutarate <=> Phenylpyruvate + L-Glutamate (R00694, EC 2.6.1.1, 2.6.1.9). Catalysed by aspartate aminotransferase: AYJ57_05015, AYJ57_23480; aspartate aminotransferase: AYJ57_05460; histidinol-phosphate aminotransferase: AYJ57_08105, AYJ57_03650.

Further reactions:
Prephenate <=> 3-(4-Hydroxyphenyl)pyruvate. Prephenate + NAD+ <=> 3-(4-Hydroxyphenyl)pyruvate + CO2 + NADH + H+ (R01728, EC 1.3.1.12). Catalysed by cyclohexadieny/prephenate dehydrogenase: AYJ57_08100.
3-(4-Hydroxyphenyl)pyruvate <=> L-Tyrosine. L-Tyrosine + 2-Oxoglutarate <=> 3-(4-Hydroxyphenyl)pyruvate + L-Glutamate (R00734, EC 2.6.1.1, 2.6.1.9). Catalysed by aspartate aminotransferase: AYJ57_05015, AYJ57_23480; aspartate aminotransferase: AYJ57_05460; histidinol-phosphate aminotransferase: AYJ57_08105, AYJ57_03650.
L-Arogenate => L-Tyrosine. L-Arogenate + NAD+ <=> L-Tyrosine + CO2 + NADH + H+ (R00732, EC 1.3.1.43). Catalysed by cyclohexadieny/prephenate dehydrogenase: AYJ57_08100.
L-Arogenate => L-Phenylalanine. L-Arogenate <=> L-Phenylalanine + H2O + CO2 (R00691, EC 4.2.1.51). Catalysed by prephenate dehydratase: AYJ57_04225.
3-Dehydroshikimate => 3,4-Dihydroxybenzoate. 3-Dehydroshikimate <=> 3,4-Dihydroxybenzoate + H2O (R01627, EC 4.2.1.118). Catalysed by 3-dehydroshikimate dehydratase: AYJ57_19770.
Shikimate <=> 3-Dehydroshikimate. Shikimate + PQQ <=> 3-Dehydroshikimate + PQQH2 (R02415, EC 1.1.5.8). Catalysed by quinate dehydrogenase (quinone): AYJ57_19690.
Shikimate <=> 3-Dehydroshikimate. Shikimate + NAD+ <=> 3-Dehydroshikimate + NADH + H+ (R06847, EC 1.1.1.24). Catalysed by quinate/shikimate dehydrogenase (NAD+): AYJ57_19750.
Indoleglycerol phosphate <=> Indole. Indoleglycerol phosphate <=> Indole + D-Glyceraldehyde 3-phosphate (R02340, EC 4.2.1.20). Catalysed by tryptophan synthase alpha chain: trpA; tryptophan synthase beta chain: AYJ57_14570.
Indole => L-Tryptophan. L-Serine + Indole <=> L-Tryptophan + H2O (R00674, EC 4.2.1.20). Catalysed by tryptophan synthase alpha chain: trpA; tryptophan synthase beta chain: AYJ57_14570.
Quinate <=> 3-Dehydroquinate. Quinate + NAD+ <=> 3-Dehydroquinate + NADH + H+ (R01872, EC 1.1.1.24). Catalysed by quinate/shikimate dehydrogenase (NAD+): AYJ57_19750.
Quinate <=> 3-Dehydroquinate. Quinate + PQQ <=> PQQH2 + 3-Dehydroquinate (R01873, EC 1.1.5.8). Catalysed by quinate dehydrogenase (quinone): AYJ57_19690.

The pathway described above: Phenylalanine, tyrosine and tryptophan biosynthesis - Salipiger sp. CCB-MM3
KEGG pathway yan00400
Class: Metabolism > Amino acid metabolism

Modules complete in this genome:
Shikimate pathway, phosphoenolpyruvate + erythrose-4P => chorismate (M00022)
Tryptophan biosynthesis, chorismate => tryptophan (M00023)
